One subsystem of Gut microbiome atlas model msp_0743, a genome-scale metabolic model of unclassified Bacteroidales (metagenomic species pangenome msp_0743): 18 reactions.
The model file names no subsystems; reactions are grouped by the subsystem or pathway that their identifiers have in BiGG, VMH, KEGG or MetaCyc, so a group may be only a fragment of its pathway.

1. serine O-acetyltransferase, EC 2.3.1.30
   Acetyl-CoA + L-Serine → CoA + O-Acetyl-L-serine  (cytosol)

2. L-Cysteine L-homocysteine-lyase (deaminating), EC 4.1.99.1, 4.4.1.1, 4.4.1.8
   H2O + L-Cysteine → NH3 + Pyruvate + H2S  (cytosol)

3. L-Cystine Lysteine-lyase (deaminating), EC 4.4.1.1, 4.4.1.8
   H2O + L-Cystine ⇌ NH3 + Pyruvate + Thiocysteine  (cytosol)

4. O-Acetyl-L-homoserine acetate-lyase (adding methanethiol), EC 2.5.1.49, 4.2.99.8, 4.2.99.10
   H2S + O-Acetyl-L-homoserine → Acetate + H+ + Homocysteine  (cytosol)

5. 5-Methyltetrahydrofolate:L-homocysteine S-methyltransferase, EC 2.1.1.13, 2.1.1.14
   5-Methyltetrahydrofolate + Homocysteine → L-Methionine + Tetrahydrofolate  (cytosol)

6. ATP:L-methione S-adenosyltransferase, EC 2.5.1.6
   H2O + ATP + L-Methionine ⇌ Phosphate + PPi + S-Adenosyl-L-methionine  (cytosol)

7. S-Adenosyl-L-methionine:DNA (cytosine-5-)-methyltransferase, EC 2.1.1.37
   S-Adenosyl-L-methionine + DNA cytosine → S-Adenosyl-homocysteine + H+ + DNA 5-methylcytosine  (cytosol)

8. S-Adenosyl-L-homocysteine homocysteinylribohydrolase, EC 3.2.2.9
   H2O + S-Adenosyl-homocysteine ⇌ Adenine + S-Ribosylhomocysteine  (cytosol)

9. L-Cysteine:oxygen oxidoreductase, EC 1.13.11.20
   O2 + L-Cysteine → H+ + 3-Sulfinoalanine  (cytosol)

10. Acetyl-CoA:L-homoserine O-acetyltransferase, EC 2.3.1.31
   Acetyl-CoA + L-Homoserine → CoA + O-Acetyl-L-homoserine  (cytosol)

11. O-Acetyl-L-homoserine acetate-lyase (adding methanethiol), EC 2.5.1.49
   H2S2O3 + O-Acetyl-L-homoserine + trdrd → Acetate + Sulfite + Homocysteine + trdox  (cytosol)

12. Succinyl-CoA:L-homoserine O-succinyltransferase, EC 2.3.1.46
   Succinyl-CoA + L-Homoserine → CoA + O-Succinyl-L-homoserine  (cytosol)

13. D-Cysteine sulfide-lyase (deaminating), EC 4.4.1.15
   H2O + D-Cysteine → NH3 + Pyruvate + H2S  (cytosol)

14. L-methionine:oxidized-thioredoxin S-oxidoreductase, EC 1.8.4.13, 1.8.4.14
   L-Methionine S-oxide + trdrd → H2O + L-Methionine + trdox  (cytosol)

15. L-cysteate bisulfite-lyase (deaminating), EC 4.4.1.25
   H2O + L-Cysteate → NH3 + Pyruvate + Sulfite  (cytosol)

16. L-Cysteine:2-oxoglutarate aminotransferase, EC 2.6.1.3, 2.6.1.1
   2-Oxoglutarate + L-Cysteine ⇌ L-Glutamate + Mercaptopyruvate  (cytosol)

17. L-Cysteate:2-oxoglutarate aminotransferase, EC 2.6.1.1
   2-Oxoglutarate + L-Cysteate ⇌ L-Glutamate + 3-Sulfopyruvate  (cytosol)

18. 3-Sulfino-L-alanine:2-oxoglutarate aminotransferase, EC 2.6.1.1
   L-Glutamate + 3-Sulfinopyruvate → 2-Oxoglutarate + 3-Sulfinoalanine  (cytosol)

Subsystem: Cysteine and methionine metabolism